EMBL GEMs Sulfurimonas hongkongensis AST 10: Exchange and demand reactions
Organism: Sulfurimonas hongkongensis AST 10
109 reactions.

Boundary reactions, extracellular space, both ways: H2O; H+; Bicarbonate; 2-Phosphoglycolate; L-Leucine; 3-Methylbutanoic acid; 4-Hydroxybenzaldehyde; Chloride; 5-Methylthio-D-ribose; 4-Aminobutanoate; Acetaldehyde; Acetate; Phosphate; Ammonium; Adenine; 2-Oxoglutarate; L-Malate; L-Asparagine; Glycine; L-Arginine; Cys-Gly; Fe3+; L-Lysine; Ornithine; Arsenite; Arsenate; Potassium; L-Proline; Methanol; Butyrate (n-C4:0); Benzaldehyde; Benzoate; Calcium; Citrate; Magnesium; Mn2+; Co2+; Zinc; Succinate; Formate; CO2; Core oligosaccharide lipid A; Cytosine; Cu2+; Cu+; O2; L-Cystathionine; L-Glutamate; Decanoate (n-C10:0); D-Lactate; Ethanol; H2; Formaldehyde; Fe2+; Enterochelin; Fe-enterobactin; Fumarate; Galactitol; D-Glucuronate; Glycerol 3-phosphate; D-Glyceraldehyde; Glycolate; Glycerol; 4-Amino-4-deoxy-L-arabinose modified core oligosaccharide lipid A (G. metallireducens, variant 1); Guanine; Hydrogen sulfide; Protoheme; L-Histidine; 4-Hydroxyphenylacetate; Hypoxanthine; Taurine; Isobutyrate; L-Isoleucine; Indole; KDO(2)-lipid IV(A); KDO(2)-lipid (A); L-Lactate; Molybdate; Undecaprenyl-diphospho-N-acetylmuramoyl-(N-acetylglucosamine)-L-ala-D-glu-meso-2,6-diaminopimeloyl-D-ala-D-ala; Nitrite; Nitrate; Undecaprenyl diphosphate galactose-rhamnose-mannose-abequose-acetyl; Octanoate (n-C8:0); Phenylacetic acid; Propionate (n-C3:0); Phenylpropanoate; L-Prolinylglycine; D-O-Phosphoserine; Putrescine; Pyruvate; Sulfate; Urate; Spermidine; Salmochelin-S4-Fe-III; Salmochelin-S4; Sulfite; Sulfur; Trimethylamine; Trimethylamine N-oxide; Toluene; Thiosulfate; Xanthosine.
Boundary reactions, cytosol, leaves the system: 2-Octaprenyl-6-hydroxyphenol; P-Cresol; 5'-deoxyribose; Bis-molybdopterin guanine dinucleotide; 4-hydroxy-5-methyl-3(2H)-furanone; Lipoate (protein bound); Siroheme.